IMP biosynthesis via salvage pathway in Enterococcus devriesei

Class: Purine metabolism. Proteins placed by automatic annotation (unreviewed entries).

Sub-pathway: IMP from hypoxanthine
Step 1 of 1: hypoxanthine phosphoribosyltransferase (EC 2.4.2.8). Genes: RV00_GL000662 (A0A1L8SSI7)
  IMP + diphosphate = hypoxanthine + 5-phospho-alpha-D-ribose 1-diphosphate [RHEA:17973]
  GMP + diphosphate = guanine + 5-phospho-alpha-D-ribose 1-diphosphate [RHEA:25424]
